Nitrogen metabolism - Halococcus dombrowskii
KEGG pathway hdo00910
Organism: Halococcus dombrowskii (Prokaryotes > Archaea > Methanobacteriota > Halococcus)
The steps and any description are KEGG's general ones. This genome's genes are matched to them by orthology.
Class: Metabolism > Energy metabolism

The biological process of the nitrogen cycle is a complex interplay among different microorganisms catalyzing different reactions, where nitrogen is found in various oxidation states ranging from +5 in nitrate to -3 in ammonia. The core nitrogen cycle involves four reduction pathways and two oxidation pathways. Nitrogen fixation is the process of reducing atmospheric molecular nitrogen to ammonia, a biologically useful reduced form incorporated into amino acids and other vital compounds. The ability of fixing atmospheric nitrogen by the nitrogenase enzyme complex is present in restricted prokaryotes (diazotrophs). The other reduction pathways are assimilatory nitrate reduction and dissimilatory nitrate reduction both for conversion to ammonia, and denitrification. Denitrification is a respiration in which nitrate or nitrite is reduced as a terminal electron acceptor under low oxygen or anoxic conditions, producing gaseous nitrogen compounds (N2, NO and N2O) to the atmosphere. The two oxidation pathways are nitrification and anaerobic ammonium oxidation (anammox). Nitrification is the oxidation of ammonia (NH3) with oxygen into nitrite followed by the oxidation of nitrite into nitrate. The first step is performed by ammonia-oxidizing microorganisms (e.g., Nitrosomonas and Nitrosococcus) and the second step by nitrite-oxidizing microorganisms (e.g., Nitrobacter). Anammox is a biochemical process of oxidizing ammonium (NH4+) into dinitrogen gas (N2) using nitrite as an electron acceptor. It occurs in the anammoxosome, a membrane bound compartment inside the cytoplasm, of anammox bacteria (e.g., Planctomycetes).

Reactions
- Nitrite => Nitric oxide. Nitric oxide + H2O + Ferricytochrome c <=> Nitrite + Ferrocytochrome c + H+ (R00783, EC 1.7.2.1). Catalysed by nitrite reductase (NO-forming): nirK (MUK72_03025).
- Nitrite => Nitric oxide. Nitric oxide + H2O + Oxidized azurin <=> Nitrite + Reduced azurin + H+ (R00785, EC 1.7.2.1). Catalysed by nitrite reductase (NO-forming): nirK.
- Nitric oxide => Nitrous oxide. 2 Nitric oxide + 2 Ferrocytochrome c + 2 H+ <=> Nitrous oxide + 2 Ferricytochrome c + H2O (R00294, EC 1.7.2.5). Catalysed by nitric oxide reductase subunit B: MUK72_03070.
- Nitrite => Ammonia. Ammonia + 2 H2O + 6 Oxidized ferredoxin <=> Nitrite + 6 Reduced ferredoxin + 6 H+ (R00790, EC 1.7.7.1). Catalysed by ferredoxin-nitrite reductase: MUK72_01080.
- Ammonia => L-Glutamine. ATP + L-Glutamate + Ammonia <=> ADP + Orthophosphate + L-Glutamine (R00253, EC 6.3.1.2). Catalysed by glutamine synthetase: glnA (MUK72_04670).
- L-Glutamine => L-Glutamate. 2 L-Glutamate + 2 Oxidized ferredoxin <=> L-Glutamine + 2-Oxoglutarate + 2 Reduced ferredoxin + 2 H+ (R00021, EC 1.4.7.1). Catalysed by glutamate synthase (ferredoxin): gltB (MUK72_07660).
- L-Glutamate <=> Ammonia. L-Glutamate + NAD+ + H2O <=> 2-Oxoglutarate + Ammonia + NADH + H+ (R00243, EC 1.4.1.3). Catalysed by glutamate dehydrogenase (NAD(P)+): MUK72_05725, MUK72_12265, MUK72_12275, MUK72_16550.
- L-Glutamate <=> Ammonia. L-Glutamate + NADP+ + H2O <=> 2-Oxoglutarate + Ammonia + NADPH + H+ (R00248, EC 1.4.1.3). Catalysed by glutamate dehydrogenase (NAD(P)+): MUK72_05725, MUK72_12265, MUK72_12275, MUK72_16550.
- CO2 => HCO3-. HCO3- + H+ <=> CO2 + H2O (R10092, EC 4.2.1.1). Catalysed by carbonic anhydrase: MUK72_03275.
- Nitrile => Ammonia. Nitrile + 2 H2O <=> Carboxylate + Ammonia (R00540, EC 3.5.5.1). Catalysed by nitrilase: MUK72_16230.

Other genes on the map
- MUK72_06780: MFS transporter [K02575]
